Quinolate metabolism in Donacobius atricapilla

Class: Secondary metabolite metabolism. Proteins placed by automatic annotation (unreviewed entries).

Member: aminocarboxymuconate-semialdehyde decarboxylase (EC 4.1.1.45). Genes: Acmsd (DONATR_R06911, A0A851JCN3)
  (2Z,4Z)-2-amino-3-carboxymuconate 6-semialdehyde + H(+) = 2-aminomuconate 6-semialdehyde + CO2 [RHEA:16557]
